# Viral life cycle - HIV-1 - Microbacterium testaceum
KEGG pathway mts03250
Organism: Microbacterium testaceum (Prokaryotes > Bacteria > Actinomycetota > Microbacterium)
Derived from the reference map by orthology, which does not show that the pathway is active here.
Class: Genetic Information Processing > Information processing in viruses

[Genes]
- MTES_1498: peptidyl-prolyl cis-trans isomerase (rotamase) - cyclophilin family [K03767; EC 5.2.1.8]
